EMBL GEMs Rhodococcus aetherivorans IcdP1: Pentose phosphate pathway
Organism: Rhodococcus aetherivorans IcdP1
11 reactions and 13 genes.
The model file names no subsystems; reactions are grouped by the subsystem or pathway that their identifiers have in BiGG, VMH, KEGG or MetaCyc, so a group may be only a fragment of its pathway.

1. Beta-D-Glucose-6-phosphate NADP+ 1-oxoreductase, EC 1.1.1.49
   NADP+ + Beta D glucose 6 phosphate → 6-phospho-D-glucono-1,5-lactone + H+ + NADPH  (cytosol)
   Genes: WP_029546630.1

2. Glucose 6-phosphate dehydrogenase, EC 1.1.1.49
   D-Glucose 6-phosphate + NADP+ ⇌ 6-phospho-D-glucono-1,5-lactone + H+ + NADPH  (cytosol)
   Genes: zwf [WP_006936597_1] or WP_029546630.1

3. 6-phosphogluconolactonase, EC 3.1.1.31
   6-phospho-D-glucono-1,5-lactone + H2O → 6-Phospho-D-gluconate + H+  (cytosol)
   Genes: WP_050035218.1

4. 6-phosphogluconate dehydratase, EC 4.2.1.12
   6-Phospho-D-gluconate → 2-Dehydro-3-deoxy-D-gluconate 6-phosphate + H2O  (cytosol)
   Genes: WP_006935158.1 or WP_050036110.1

5. 2-dehydro-3-deoxy-phosphogluconate aldolase, EC 4.1.2.55
   2-Dehydro-3-deoxy-D-gluconate 6-phosphate → Glyceraldehyde 3-phosphate + Pyruvate  (cytosol)
   Genes: eda [WP_043799984_1]

6. Transaldolase, EC 2.2.1.2
   Glyceraldehyde 3-phosphate + Sedoheptulose 7-phosphate ⇌ D-Erythrose 4-phosphate + D-Fructose 6-phosphate  (cytosol)
   Genes: tal [WP_029543636_1]

7. Transketolase, EC 2.2.1.1
   D-Erythrose 4-phosphate + D-Xylulose 5-phosphate ⇌ D-Fructose 6-phosphate + Glyceraldehyde 3-phosphate  (cytosol)
   Genes: WP_050035219.1 or (OCS65_RS24880 [WP_006937900_1] and WP_006937901.1)

8. Transketolase, EC 2.2.1.1
   Alpha-D-Ribose 5-phosphate + D-Xylulose 5-phosphate ⇌ Glyceraldehyde 3-phosphate + Sedoheptulose 7-phosphate  (cytosol)
   Genes: WP_050035219.1 or (OCS65_RS24880 [WP_006937900_1] and WP_006937901.1)

9. Phosphogluconate dehydrogenase, EC 1.1.1.44
   6-Phospho-D-gluconate + NADP+ → CO2 + NADPH + D-Ribulose 5-phosphate  (cytosol)
   Genes: gndA [WP_029543818_1]

10. Ribulose 5-phosphate 3-epimerase, EC 5.1.3.1
   D-Ribulose 5-phosphate ⇌ D-Xylulose 5-phosphate  (cytosol)
   Genes: WP_050036357.1

11. Ribose-5-phosphate isomerase, EC 5.3.1.6
   Alpha-D-Ribose 5-phosphate ⇌ D-Ribulose 5-phosphate  (cytosol)
   Genes: OCS65_RS18115 [WP_029543077_1]

Genes: eda, WP_006935158.1, WP_050036110.1, WP_029546630.1, zwf, gndA, WP_050035218.1, WP_050036357.1, OCS65_RS18115, tal, WP_050035219.1, OCS65_RS24880, WP_006937901.1